Cell wall organisation > hemicellulose > xylan > biosynthesis > xylosyltransferase activities > xylosyltransferase (IRX9)
Populus trichocarpa, MapMan bin assignment (PLAZA 5.0)

Identifier: 21.2.2.1.3.1
Parent bin: Cell wall organisation > hemicellulose > xylan > biosynthesis > xylosyltransferase activities

Genes assigned to this bin (4):
LOC18100226, LOC7467207, LOC7467609, LOC7495702
